L-leucine biosynthesis in Thalassococcus profundi

Class: Amino-acid biosynthesis. Proteins placed by automatic annotation (unreviewed entries).

Sub-pathway: L-leucine from 3-methyl-2-oxobutanoate
Step 1 of 4: 2-isopropylmalate synthase (EC 2.3.3.13). Genes: leuA (DU478_13530, A0A369TK32)
  3-methyl-2-oxobutanoate + acetyl-CoA + H2O = (2S)-2-isopropylmalate + CoA + H(+) [RHEA:21524]
Step 2 of 4: 3-isopropylmalate dehydratase (EC 4.2.1.33). Genes: leuD (DU478_00985, A0A369TS13), leuC (DU478_00990, A0A369TSC8)
  (2R,3S)-3-isopropylmalate = (2S)-2-isopropylmalate [RHEA:32287]
Step 3 of 4: 3-isopropylmalate dehydrogenase (EC 1.1.1.85). Genes: leuB (DU478_00965, A0A369TYN6)
  (2R,3S)-3-isopropylmalate + NAD(+) = 4-methyl-2-oxopentanoate + CO2 + NADH [RHEA:32271]
Step 4 of 4: branched-chain-amino-acid transaminase (EC 2.6.1.42). Genes: ilvE (DU478_02795, A0A369TQQ4)
  L-leucine + 2-oxoglutarate = 4-methyl-2-oxopentanoate + L-glutamate [RHEA:18321]
  L-valine + 2-oxoglutarate = 3-methyl-2-oxobutanoate + L-glutamate [RHEA:24813]
  L-isoleucine + 2-oxoglutarate = (S)-3-methyl-2-oxopentanoate + L-glutamate [RHEA:24801]
